L-histidine degradation into L-glutamate in Streptomyces paromomycinus

Class: Amino-acid degradation. Proteins placed by automatic annotation (unreviewed entries).

Sub-pathway: N-formimidoyl-L-glutamate from L-histidine
Step 1 of 3: histidine ammonia-lyase (EC 4.3.1.3). Genes: hutH_2 (GKJPGBOP_03087, A0A401W282)
  L-histidine = trans-urocanate + NH4(+) [RHEA:21232]
Step 2 of 3: urocanate hydratase (EC 4.2.1.49). Genes: hutU (GKJPGBOP_05061, A0A401W7N6)
  4-imidazolone-5-propanoate = trans-urocanate + H2O [RHEA:13101]
Step 3 of 3: imidazolonepropionase (EC 3.5.2.7). Genes: hutI (GKJPGBOP_05064, A0A401W7L7)
  4-imidazolone-5-propanoate + H2O = N-formimidoyl-L-glutamate [RHEA:23660]
